# nucleotide metabolism > synthesis > purines

Organism: Eucalyptus grandis
Source: MapMan bin assignment (MapMan 3, Phytozome 201)

Genes assigned to this bin (1):
- utp

Identifier: 23.1.2.1006
Parent bin: nucleotide metabolism > synthesis > purine
